Pathway: Other types of O-glycan biosynthesis - Neodiprion fabricii
KEGG pathway nfb00514
Organism: Neodiprion fabricii (Eukaryotes > Animals > Insects > Hymenoptera)
Derived from the reference map by orthology, which does not show that the pathway is active here.
Class: Metabolism > Glycan biosynthesis and metabolism

Reactions:
UDP-alpha-D-galactose + Procollagen 5-hydroxy-L-lysine <=> UDP + 5-(D-Galactosyloxy)-L-lysine-procollagen (R03380, EC 2.4.1.50). Catalysed by collagen beta-1,O-galactosyltransferase: 124174731; lysyl hydroxylase/galactosyltransferase/glucosyltransferase: Plod (124180228).
UDP-glucose + 5-(D-Galactosyloxy)-L-lysine-procollagen <=> UDP + 1,2-D-Glucosyl-5-D-(galactosyloxy)-L-lysine-procollagen (R04491, EC 2.4.1.66). Catalysed by lysyl hydroxylase/galactosyltransferase/glucosyltransferase: Plod.
UDP-N-acetyl-D-galactosamine + [Protein]-L-serine <=> UDP + Tn antigen (R05907, EC 2.4.1.41). Catalysed by polypeptide N-acetylgalactosaminyltransferase: Pgant5 (124174483), 124176054, Pgant2 (124177931), Pgant7 (124179176), Pgant35A (124179956), Pgant9 (124180549), 124187192.
UDP-D-galactose + Tn antigen <=> UDP + Thomsen-Friedenreich antigen (R05908, EC 2.4.1.122). Catalysed by glycoprotein-N-acetylgalactosamine 3-beta-galactosyltransferase: 124176737, C1GalTA (124183979).
Dolichyl phosphate D-mannose + [Protein]-L-serine <=> Dolichyl phosphate + G13027 (R07620, EC 2.4.1.109). Catalysed by dolichyl-phosphate-mannose-protein mannosyltransferase: rt (124176138), twisted (124179506).
UDP-D-xylose + G13051 <=> UDP + G03532 (R09290, EC 2.4.2.42). Catalysed by UDP-D-xylose:beta-D-glucoside alpha-1,3-D-xylosyltransferase: shams (124181608).
GDP-L-fucose + [Protein]-L-serine <=> GDP + G13052 (R09295, EC 2.4.1.221). Catalysed by peptide-O-fucosyltransferase: O-fut1 (124176560), O-fut2 (124181228).
UDP-N-acetyl-D-glucosamine + G13052 <=> UDP + G13053 (R09296, EC 2.4.1.222). Catalysed by fringe: fng (124181658).
UDP-N-acetyl-D-glucosamine + [Protein]-L-serine <=> UDP + G12573 (R09304, EC 2.4.1.255). Catalysed by protein O-GlcNAc transferase: sxc (124174604); EGF domain-specific O-GlcNAc transferase: Eogt (124175533).
UDP-D-glucose + [Protein]-L-serine <=> UDP + G13051 (R09315, EC 2.4.1.376). Catalysed by EGF-domain serine glucosyl/xylosyltransferase: 124174693.
UDP-D-glucose + G13052 <=> UDP + G10981 (R09316, EC 2.4.1.-). Catalysed by UDP-glucose:O-linked fucose beta-1,3-glucosyltransferase: 124183855.
UDP-D-glucuronate + Thomsen-Friedenreich antigen <=> UDP + Glucuronylated core 1 glycans (linear) (R12482, EC 2.4.1.135). Catalysed by beta-1,3-glucuronyltransferase P: GlcAT-P (124183275).
UDP-D-xylose + G03532 <=> UDP + G10913 (R12637, EC 2.4.2.62). Catalysed by xylosyl alpha-1,3-xylosyltransferase: Xxylt (124181201).

Other genes on the map:
FucTB (124188148): alpha-(1,3)-fucosyltransferase 10 [K09669; EC 2.4.1.221]
